Pentose and glucuronate interconversions in Brucella microti (strain CCM 4915)
Subsystem of Path2Models BMID000000141273, a genome-scale metabolic model of Brucella microti (strain CCM 4915). It holds 12 reactions and 20 genes.
The model assigns no subsystems; reactions are grouped by the KEGG pathway of their KEGG reaction, so a group may be only a fragment of its pathway. Arrows are two-way because the pipeline did not curate directions.

1. D-Ribulose-5-phosphate 3-epimerase, EC 5.1.3.1
   D-xylulose 5-phosphate(2-) <=> D-ribulose 5-phosphate(2-)  (intracellular)
   Genes: BMI_I847 or MetaCyc_GJUE_845_MONOMER

2. ATP:D-xylulose 5-phosphotransferase, EC 2.7.1.17
   H(+) + D-xylulose 5-phosphate(2-) + ADP <=> ATP + D-Xylulose  (intracellular)
   Genes: BMI_I547

3. D-xylose aldose-ketose-isomerase, EC 5.3.1.5
   D-xylose <=> D-Xylulose  (intracellular)
   Genes: BMI_I546

4. UTP:alpha-D-glucose-1-phosphate uridylyltransferase, EC 2.7.7.9
   H(+) + diphosphate(3-) + UDP-D-glucose(2-) <=> H(+) + UTP (3-) + alpha-D-glucose 1-phosphate(2-)  (intracellular)
   Genes: BMI_II73 or MetaCyc_GJUE_2275_MONOMER

5. D-glucuronate aldose-ketose-isomerase, EC 5.3.1.12
   D-glucopyranuronate <=> D-fructuronate  (intracellular)
   Genes: BMI_II806

6. D-Mannonate:NAD+ 5-oxidoreductase, EC 1.1.1.57
   H(+) + NADH(2-) + D-fructuronate <=> D-mannonate + NAD(+)  (intracellular)
   Genes: BMI_II805

7. D-mannonate hydro-lyase, EC 4.2.1.8
   H2O + 2-dehydro-3-deoxy-D-gluconate <=> D-mannonate  (intracellular)
   Genes: BMI_II808 or MetaCyc_GJUE_3010_MONOMER

8. Ribitol:NAD+ 2-oxidoreductase, EC 1.1.1.56
   H(+) + NADH(2-) + D-Ribulose <=> D-ribitol + NAD(+)  (intracellular)
   Genes: BMI_II262

9. UDP-glucose:NAD+ 6-oxidoreductase, EC 1.1.1.22
   H2O + UDP-D-glucose(2-) + 2 NAD(+) <=> 3 H(+) + 2 NADH(2-) + UDP-alpha-D-glucuronate(3-)  (intracellular)
   Genes: BMI_II539 or MetaCyc_GJUE_2741_MONOMER

10. D-Galacturonate aldose-ketose-isomerase, EC 5.3.1.12
   D-Tagaturonate <=> alpha-D-galacturonate  (intracellular)
   Genes: BMI_II806

11. 2,5-dioxopentanoate:NADP+ 5-oxidoreductase, EC 1.2.1.-, 1.2.1.26, 1.2.1.3
   H2O + NADP(+) + 2,5-dioxopentanoate <=> 2 H(+) + 2-oxoglutarate + NADPH  (intracellular)
   Genes: BMI_I206 or BMI_I213 or BMI_II1007 or BMI_II669 or BMI_II902 or MetaCyc_GJUE_3279_MONOMER

12. D-altronate hydro-lyase (2-dehydro-3-deoxy-D-gluconate-forming), EC 4.2.1.7
   H2O + 2-dehydro-3-deoxy-D-gluconate <=> D-altronate  (intracellular)
   Genes: MetaCyc_GJUE_3002_MONOMER